EMBL GEMs Xenophilus azovorans DSM 13620: Membrane bioenergetics
Organism: Xenophilus azovorans DSM 13620
3 reactions and 1 gene.
The model file names no subsystems; reactions are grouped by the subsystem or pathway that their identifiers have in BiGG, VMH, KEGG or MetaCyc, so a group may be only a fragment of its pathway.

1. FMN reductase  NADPH dependent (FMNRy)
   FMN + H+ + Nicotinamide adenine dinucleotide phosphate - reduced => Nicotinamide adenine dinucleotide phosphate + Flavin mononucleotide reduced  (cytosol)

2. NADH dehydrogenase  Menaquinone 7  no proton (NADH4)
   H+ + Nicotinamide adenine dinucleotide - reduced + Menaquinone 7 => Nicotinamide adenine dinucleotide + Menaquinol 7  (cytosol)
   Genes: WP_038203182.1

3. Nitrate reductase (NTR3B)
   2 H+ [cytosol] + Nitrate [cytosol] + Menaquinol 7 [cytosol] => H2O [cytosol] + Nitrite [cytosol] + 2 H+ [extracellular space] + Menaquinone 7 [cytosol]